Valine, leucine and isoleucine degradation - Halotia branconii
KEGG pathway hbq00280
Organism: Halotia branconii (Prokaryotes > Bacteria > Cyanobacteriota > Halotia)
Derived from the reference map by orthology, which does not show that the pathway is active here.
Class: Metabolism > Amino acid metabolism

## Reactions
Enzyme N6-(dihydrolipoyl)lysine => Enzyme N6-(lipoyl)lysine. Enzyme N6-(dihydrolipoyl)lysine + NAD+ <=> Enzyme N6-(lipoyl)lysine + NADH + H+ (R07618, EC 1.8.1.4). Catalysed by dihydrolipoyl dehydrogenase: lpdA (QI031_08025).
L-Leucine <=> 4-Methyl-2-oxopentanoate. L-Leucine + H2O + NAD+ <=> 4-Methyl-2-oxopentanoate + Ammonia + NADH + H+ (R01088, EC 1.4.1.9). Catalysed by leucine dehydrogenase: scyB (QI031_04290).
(S)-3-Hydroxyisobutyrate <=> (S)-Methylmalonate semialdehyde. (S)-3-Hydroxyisobutyrate + NAD+ <=> (S)-Methylmalonate semialdehyde + NADH + H+ (R05066, EC 1.1.1.31). Catalysed by 3-hydroxyisobutyrate dehydrogenase: QI031_05850.
(S)-Methylmalonate semialdehyde => Methylmalonate. (S)-Methylmalonate semialdehyde + NAD+ + H2O <=> Methylmalonate + NADH + H+ (R03869, EC 1.2.1.3). Catalysed by aldehyde dehydrogenase (NAD+): QI031_27320.
L-Valine <=> 3-Methyl-2-oxobutanoic acid. L-Valine + H2O + NAD+ <=> 3-Methyl-2-oxobutanoic acid + Ammonia + NADH + H+ (R01434, EC 1.4.1.9). Catalysed by leucine dehydrogenase: scyB.
2-Methyl-3-oxopropanoate => Propanoyl-CoA. 2-Methyl-3-oxopropanoate + CoA + NAD+ <=> Propanoyl-CoA + CO2 + NADH + H+ (R00922, EC 1.2.1.27). Catalysed by malonate-semialdehyde dehydrogenase (acetylating) / methylmalonate-semialdehyde dehydrogenase: QI031_14770.
